Glycine and Serine Metabolism in Arthrospira platensis NIES 39
Subsystem of EMBL GEMs Arthrospira platensis NIES 39, a genome-scale metabolic model of Arthrospira platensis NIES 39. It holds 8 reactions and 7 genes.
The model file names no subsystems; reactions are grouped by the subsystem or pathway that their identifiers have in BiGG, VMH, KEGG or MetaCyc, so a group may be only a fragment of its pathway.

1. Alanine glyoxylate aminotransferase  irreversible (AGTi), EC 2.6.1.44
   L-Alanine + Glyoxylate <=> Glycine + Pyruvate  (cytosol)
   Genes: WP_014275265.1

2. Glycine hydroxymethyltransferase, reversible (GHMT2r), EC 2.1.2.1
   L-Serine + 5,6,7,8-Tetrahydrofolate <=> Glycine + H2O + 5,10-Methylenetetrahydrofolate  (cytosol)
   Genes: WP_006619868.1

3. Glycine C-acetyltransferase (GLYAT), EC 2.3.1.37
   Acetyl-CoA + Glycine <=> L-2-Amino-3-oxobutanoate + CoA  (cytosol)
   Genes: WP_006619377.1

4. D-serine dehydrogenase (DSERDHr)
   NADP+ + D-Serine <=> 2-Aminomalonate semialdehyde + H+ + NADPH  (cytosol)
   Genes: WP_014276662.1 or WP_014277343.1

5. L-serine dehydrogenase (LSERDHr), EC 1.1.1.276
   NADP+ + L-Serine <=> 2-Aminomalonate semialdehyde + H+ + NADPH  (cytosol)
   Genes: WP_014276662.1 or WP_014277343.1

6. Phosphoglycerate dehydrogenase (PGCD), EC 1.1.1.95
   3-Phospho-D-glycerate + NAD+ => 3-Phosphohydroxypyruvate + H+ + NADH  (cytosol)
   Genes: WP_006618206.1

7. Phosphoserine transaminase (PSERT), EC 2.6.1.52
   3-Phosphohydroxypyruvate + L-Glutamate => 2-Oxoglutarate + O-Phospho-L-serine  (cytosol)

8. L-serine deaminase (SERD_L), EC 4.3.1.19
   L-Serine => Ammonium + Pyruvate  (cytosol)
   Genes: WP_006620198.1

Genes: WP_014275265.1, WP_014276662.1, WP_014277343.1, WP_006619868.1, WP_006619377.1, WP_006618206.1, WP_006620198.1